A KEGG organism pathway
Organism: Mycoplasma sp. (ex Biomphalaria glabrata) (Prokaryotes > Bacteria > Mycoplasmatota > Mycoplasma)
Projected from a reference pathway through KEGG orthologs, so not all of it need apply to this organism.

Reactions:
* Propanoyl phosphate <=> Propanoyl-CoA. Propanoyl-CoA + Orthophosphate <=> Propanoyl phosphate + CoA (R00921, EC 2.3.1.8). Catalysed by phosphate acetyltransferase: ASO20_01305.
* Propanoate <=> Propanoyl phosphate. ATP + Propanoate <=> ADP + Propanoyl phosphate (R01353, EC 2.7.2.1). Catalysed by acetate kinase: ASO20_02035.

Name of this pathway: Propanoate metabolism - Mycoplasma sp. (ex Biomphalaria glabrata)
KEGG pathway myg00640
Class: Metabolism > Carbohydrate metabolism
